A KEGG organism pathway
Organism: Francisella hispaniensis 3523 (Prokaryotes > Bacteria > other Gammaproteobacteria > Francisella)
The steps and any description are KEGG's general ones. This genome's genes are matched to them by orthology.

[Reactions]
trans-3-Chloro-2-propene-1-ol => trans-3-Chloroallyl aldehyde. trans-3-Chloro-2-propene-1-ol + NAD+ <=> trans-3-Chloroallyl aldehyde + NADH + H+ (R05233, EC 1.1.1.1). Catalysed by S-(hydroxymethyl)glutathione dehydrogenase / alcohol dehydrogenase: FN3523_0374.
cis-3-Chloro-2-propene-1-ol => cis-3-Chloroallyl aldehyde. cis-3-Chloro-2-propene-1-ol + NAD+ <=> cis-3-Chloroallyl aldehyde + NADH + H+ (R05234, EC 1.1.1.1). Catalysed by S-(hydroxymethyl)glutathione dehydrogenase / alcohol dehydrogenase: FN3523_0374.

Name of this pathway: Chloroalkane and chloroalkene degradation - Francisella hispaniensis 3523
KEGG pathway fcn00625
Class: Metabolism > Xenobiotics biodegradation and metabolism
